Organism: Salvia bowleyana
Source: MapMan bin assignment (PLAZA 5.0)

Plastocyanin copper-protein (1):
SalBow6G1848

Cytochrome hemoprotein (2):
SalBow8G0530, SalBow6G7060

MapMan bin: Photosynthesis > photophosphorylation > Cytb6/f to PS-I electron carriers
Identifier: 1.1.3
Parent bin: Photosynthesis > photophosphorylation
Child terms with annotated genes: Photosynthesis > photophosphorylation > Cytb6/f to PS-I electron carriers > plastocyanin copper-protein (PetE) (1); Photosynthesis > photophosphorylation > Cytb6/f to PS-I electron carriers > cytochrome hemoprotein (Cytc6a) (2)
